Organism: Manihot esculenta
Source: MapMan bin assignment (MapMan store resource 540)

Subunit NRPD1 (1):
- LOC110609454 (DNA-directed RNA polymerase IV subunit 1)

Subunit NRPD2 (2):
LOC110603037 LOC110611371

Subunit NRPD3 (2):
- manes.07g076600
- manes.s011800

Subunit NRPD4 (1):
LOC110621918

Subunit NRPD5 (2):
- LOC110611100 (DNA-directed RNA polymerases II and IV subunit 5A)
- LOC110604096 (DNA-directed RNA polymerases II and IV subunit 5A)

Subunit NRPD7 (1):
- LOC110618474 (DNA-directed RNA polymerase V subunit 7)

Subunit NRPD9 (2):
- LOC110610255 (DNA-directed RNA polymerases II, IV and V subunit 9B)
- LOC110601850 (DNA-directed RNA polymerases II, IV and V subunit 9A)

Subunit NRPD11 (2):
- LOC110619262 (DNA-directed RNA polymerases II, IV and V subunit 11)
- LOC110624069 (DNA-directed RNA polymerases II, IV and V subunit 11)

MapMan bin: RNA biosynthesis > DNA-dependent RNA polymerase complexes > RNA polymerase IV complex
Identifier: 15.1.4
Parent bin: RNA biosynthesis > DNA-dependent RNA polymerase complexes
Child terms with annotated genes: RNA biosynthesis > DNA-dependent RNA polymerase complexes > RNA polymerase IV complex > subunit NRPD1 (1); RNA biosynthesis > DNA-dependent RNA polymerase complexes > RNA polymerase IV complex > subunit NRPD2 (2); RNA biosynthesis > DNA-dependent RNA polymerase complexes > RNA polymerase IV complex > subunit NRPD3 (2); RNA biosynthesis > DNA-dependent RNA polymerase complexes > RNA polymerase IV complex > subunit NRPD4 (1); RNA biosynthesis > DNA-dependent RNA polymerase complexes > RNA polymerase IV complex > subunit NRPD5 (2); RNA biosynthesis > DNA-dependent RNA polymerase complexes > RNA polymerase IV complex > subunit NRPD7 (1); RNA biosynthesis > DNA-dependent RNA polymerase complexes > RNA polymerase IV complex > subunit NRPD9 (2); RNA biosynthesis > DNA-dependent RNA polymerase complexes > RNA polymerase IV complex > subunit NRPD11 (2)
